Pathway: Peptidoglycan biosynthesis - Novosphingobium capsulatum
KEGG pathway ncp00550
Organism: Novosphingobium capsulatum (Prokaryotes > Bacteria > Alphaproteobacteria > Novosphingobium)
Projected from a reference pathway through KEGG orthologs, so not all of it need apply to this organism.
Only part of this genome's gene assignments is listed here.
Class: Metabolism > Glycan biosynthesis and metabolism

## Reactions
UDP-N-acetyl-alpha-D-glucosamine => UDP-N-acetyl-3-(1-carboxyvinyl)-D-glucosamine. Phosphoenolpyruvate + UDP-N-acetyl-alpha-D-glucosamine <=> UDP-N-acetyl-3-(1-carboxyvinyl)-D-glucosamine + Orthophosphate (R00660, EC 2.5.1.7). Catalysed by UDP-N-acetylglucosamine 1-carboxyvinyltransferase: murA (U0041_04225).
UDP-N-acetyl-3-(1-carboxyvinyl)-D-glucosamine => UDP-N-acetylmuramate. UDP-N-acetylmuramate + NAD+ <=> UDP-N-acetyl-3-(1-carboxyvinyl)-D-glucosamine + NADH + H+ (R03191, EC 1.3.1.98). Catalysed by UDP-N-acetylmuramate dehydrogenase: murB (U0041_07540).
UDP-N-acetylmuramoyl-L-alanine => UDP-N-acetylmuramoyl-L-alanyl-D-glutamate. ATP + UDP-N-acetylmuramoyl-L-alanine + D-Glutamate <=> ADP + Orthophosphate + UDP-N-acetylmuramoyl-L-alanyl-D-glutamate (R02783, EC 6.3.2.9). Catalysed by UDP-N-acetylmuramoylalanine--D-glutamate ligase: murD (U0041_07520).
UDP-N-acetylmuramoyl-L-alanyl-gamma-D-glutamyl-L-lysine + D-Alanyl-D-alanine => UDPMurNAc(oyl-L-Ala-D-gamma-Glu-L-Lys-D-Ala-D-Ala). ATP + UDP-N-acetylmuramoyl-L-alanyl-gamma-D-glutamyl-L-lysine + D-Alanyl-D-alanine <=> ADP + Orthophosphate + UDPMurNAc(oyl-L-Ala-D-gamma-Glu-L-Lys-D-Ala-D-Ala) (R04573, EC 6.3.2.10). Catalysed by UDP-N-acetylmuramoyl-tripeptide--D-alanyl-D-alanine ligase: murF (U0041_07510).
UDPMurNAc(oyl-L-Ala-D-gamma-Glu-L-Lys-D-Ala-D-Ala) + di-trans,poly-cis-Undecaprenyl phosphate => MurAc(oyl-L-Ala-D-gamma-Glu-L-Lys-D-Ala-D-Ala)-diphospho-undecaprenol. UDPMurNAc(oyl-L-Ala-D-gamma-Glu-L-Lys-D-Ala-D-Ala) + di-trans,poly-cis-Undecaprenyl phosphate <=> UMP + MurAc(oyl-L-Ala-D-gamma-Glu-L-Lys-D-Ala-D-Ala)-diphospho-undecaprenol (R05629, EC 2.7.8.13). Catalysed by phospho-N-acetylmuramoyl-pentapeptide-transferase: mraY (U0041_07515).
MurAc(oyl-L-Ala-D-gamma-Glu-L-Lys-D-Ala-D-Ala)-diphospho-undecaprenol => Undecaprenyl-diphospho-N-acetylmuramoyl-(N-acetylglucosamine)-L-alanyl-gamma-D-glutamyl-L-lysyl-D-alanyl-D-alanine. MurAc(oyl-L-Ala-D-gamma-Glu-L-Lys-D-Ala-D-Ala)-diphospho-undecaprenol + UDP-N-acetyl-alpha-D-glucosamine <=> Undecaprenyl-diphospho-N-acetylmuramoyl-(N-acetylglucosamine)-L-alanyl-gamma-D-glutamyl-L-lysyl-D-alanyl-D-alanine + UDP (R05662, EC 2.4.1.227). Catalysed by UDP-N-acetylglucosamine--N-acetylmuramyl-(pentapeptide) pyrophosphoryl-undecaprenol N-acetylglucosamine transferase: murG (U0041_07530).
UDP-N-acetylmuramoyl-L-alanyl-gamma-D-glutamyl-meso-2,6-diaminopimelate + D-Alanyl-D-alanine => UDP-N-acetylmuramoyl-L-alanyl-D-glutamyl-6-carboxy-L-lysyl-D-alanyl-D-alanine. ATP + UDP-N-acetylmuramoyl-L-alanyl-gamma-D-glutamyl-meso-2,6-diaminopimelate + D-Alanyl-D-alanine <=> ADP + Orthophosphate + UDP-N-acetylmuramoyl-L-alanyl-D-glutamyl-6-carboxy-L-lysyl-D-alanyl-D-alanine (R04617, EC 6.3.2.10). Catalysed by UDP-N-acetylmuramoyl-tripeptide--D-alanyl-D-alanine ligase: murF.
UDP-N-acetylmuramoyl-L-alanyl-D-glutamyl-6-carboxy-L-lysyl-D-alanyl-D-alanine + di-trans,poly-cis-Undecaprenyl phosphate => Undecaprenyl-diphospho-N-acetylmuramoyl-L-alanyl-D-glutamyl-meso-2,6-diaminopimeloyl-D-alanyl-D-alanine. UDP-N-acetylmuramoyl-L-alanyl-D-glutamyl-6-carboxy-L-lysyl-D-alanyl-D-alanine + di-trans,poly-cis-Undecaprenyl phosphate <=> UMP + Undecaprenyl-diphospho-N-acetylmuramoyl-L-alanyl-D-glutamyl-meso-2,6-diaminopimeloyl-D-alanyl-D-alanine (R05630, EC 2.7.8.13). Catalysed by phospho-N-acetylmuramoyl-pentapeptide-transferase: mraY.
Undecaprenyl-diphospho-N-acetylmuramoyl-L-alanyl-D-glutamyl-meso-2,6-diaminopimeloyl-D-alanyl-D-alanine => Undecaprenyl-diphospho-N-acetylmuramoyl-(N-acetylglucosamine)-L-alanyl-D-glutamyl-meso-2,6-diaminopimeloyl-D-alanyl-D-alanine. Undecaprenyl-diphospho-N-acetylmuramoyl-L-alanyl-D-glutamyl-meso-2,6-diaminopimeloyl-D-alanyl-D-alanine + UDP-N-acetyl-alpha-D-glucosamine <=> Undecaprenyl-diphospho-N-acetylmuramoyl-(N-acetylglucosamine)-L-alanyl-D-glutamyl-meso-2,6-diaminopimeloyl-D-alanyl-D-alanine + UDP (R05032, EC 2.4.1.227). Catalysed by UDP-N-acetylglucosamine--N-acetylmuramyl-(pentapeptide) pyrophosphoryl-undecaprenol N-acetylglucosamine transferase: murG.
UDP-N-acetyl-3-(1-carboxyvinyl)-D-glucosamine => UDP-N-acetylmuramate. UDP-N-acetylmuramate + NADP+ <=> UDP-N-acetyl-3-(1-carboxyvinyl)-D-glucosamine + NADPH + H+ (R03192, EC 1.3.1.98). Catalysed by UDP-N-acetylmuramate dehydrogenase: murB.
trans,trans-Farnesyl diphosphate => di-trans,poly-cis-Undecaprenyl diphosphate. trans,trans-Farnesyl diphosphate + 8 Isopentenyl diphosphate <=> di-trans,poly-cis-Undecaprenyl diphosphate + 8 Diphosphate (R06447, EC 2.5.1.31). Catalysed by undecaprenyl diphosphate synthase: uppS (U0041_16270).
di-trans,poly-cis-Undecaprenyl diphosphate => di-trans,poly-cis-Undecaprenyl phosphate. di-trans,poly-cis-Undecaprenyl diphosphate + H2O <=> di-trans,poly-cis-Undecaprenyl phosphate + Orthophosphate (R05627, EC 3.6.1.27). Catalysed by undecaprenyl-diphosphatase: U0041_22475.

## Other genes on the map
mtgA (U0041_03495): peptidoglycan glycosyltransferase [K03814; EC 2.4.99.28]
U0041_14435: transglycosylase domain-containing protein [K05366; EC 2.4.99.28, 3.4.16.4]
mrdA (U0041_13940): penicillin-binding protein 2 [K05515; EC 3.4.16.4]
rodA (U0041_13945): peptidoglycan glycosyltransferase [K05837; EC 2.4.99.28]
